EMBL GEMs Hyphomonas oceanitis SCH89: Transport, Outer Membrane
Organism: Hyphomonas oceanitis SCH89
19 reactions and 4 genes.
The model file names no subsystems; reactions are grouped by the subsystem or pathway that their identifiers have in BiGG, VMH, KEGG or MetaCyc, so a group may be only a fragment of its pathway.

1. 3-methylbutanoic acid transport via diffusion (extracellular to periplasm)
   3-Methylbutanoic acid [extracellular space] <=> 3-Methylbutanoic acid [periplasm]
   Genes: WP_035537684.1

2. 4-Hydroxybenzoate transport (extracellular)
   4-Hydroxybenzoate [extracellular space] <=> 4-Hydroxybenzoate [periplasm]
   Genes: WP_035537684.1

3. Arsenate transporter (extracellular to periplasm)
   Arsenate [extracellular space] <=> Arsenate [periplasm]
   Genes: WP_035537684.1

4. Butanol transport via diffusion (extracellular to periplasm)
   Butanol [extracellular space] <=> Butanol [periplasm]
   Genes: WP_035537684.1

5. Conyferyl alcohol transport via diffusion  extracellular to periplasm
   Coniferol [extracellular space] <=> Coniferol [periplasm]

6. Fe-enterobactin transport via ton system (extracellular)
   Fe-enterobactin [extracellular space] + H+ [periplasm] => H+ [cytosol] + Fe-enterobactin [periplasm]

7. Guanine transport via diffusion (extracellular to periplasm)
   Guanine [extracellular space] <=> Guanine [periplasm]
   Genes: WP_035537684.1

8. Bicarbonate transport via diffusion (extracellular to periplasm)
   Bicarbonate [extracellular space] <=> Bicarbonate [periplasm]

9. 4-hydroxyphenylacetate transport via diffusion (extracellular to periplasm)
   4-Hydroxyphenylacetate [extracellular space] <=> 4-Hydroxyphenylacetate [periplasm]

10. KDO(2)-lipid IV A transport via vector (periplasm to extracellular)
   KDO(2)-lipid IV(A) [periplasm] => KDO(2)-lipid IV(A) [extracellular space]

11. Xylt1
   M-Xylene [extracellular space] <=> M-Xylene [periplasm]

12. Oxalate:Formate antiporter (extracellular to periplasm)
   Oxalate [extracellular space] <=> Oxalate [periplasm]
   Genes: WP_035537684.1

13. P Xylt1
   P-methyltoluene [extracellular space] <=> P-methyltoluene [periplasm]

14. Toluene  outer membrane porin transport
   Toluene [extracellular space] <=> Toluene [periplasm]
   Genes: WP_035537684.1

15. Vanillin transport via diffusion  extracellular to periplasm
   Vanillin [extracellular space] <=> Vanillin [periplasm]

16. Novobiocin transport via diffusion (extracellular to periplasm)
   Novobiocin [extracellular space] <=> Novobiocin [periplasm]
   Genes: none (spontaneous)

17. Novobiocin transport via TolC system
   H+ [periplasm] + Novobiocin [periplasm] => H+ [cytosol] + Novobiocin [extracellular space]
   Genes: WP_035539218.1 and WP_084146198.1 and WP_084146304.1

18. Rifampin transport via diffusion (extracellular to periplasm)
   Rifampin [extracellular space] <=> Rifampin [periplasm]
   Genes: none (spontaneous)

19. Rifampin transport via TolC system
   H+ [periplasm] + Rifampin [periplasm] => H+ [cytosol] + Rifampin [extracellular space]
   Genes: WP_035539218.1 and WP_084146198.1 and WP_084146304.1

Genes: WP_035537684.1, WP_035539218.1, WP_084146198.1, WP_084146304.1